Pentose phosphate pathway in Desulfosporosinus acidiphilus SJ4

Class: Carbohydrate degradation. Proteins placed by automatic annotation (unreviewed entries).

Sub-pathway: D-glyceraldehyde 3-phosphate and beta-D-fructose 6-phosphate from D-ribose 5-phosphate and D-xylulose 5-phosphate (non-oxidative stage)
Step 2 of 3: transaldolase (EC 2.2.1.2). Genes: tal (Desaci_4648, I4DCF9)
  D-sedoheptulose 7-phosphate + D-glyceraldehyde 3-phosphate = D-erythrose 4-phosphate + beta-D-fructose 6-phosphate [RHEA:17053]
